Organism: Algoriphagus ornithinivorans. Proteins placed by automatic annotation (unreviewed entries).

Member: ribonucleoside-diphosphate reductase (EC 1.17.4.1). Genes: SAMN04488519_11286 (A0A1I5JGB6)
  a 2'-deoxyribonucleoside 5'-diphosphate + [thioredoxin]-disulfide + H2O = a ribonucleoside 5'-diphosphate + [thioredoxin]-dithiol [RHEA:23252]
Other members. Genes: SAMN04488519_11285 (A0A1I5JGC1)

Pathway: DNA replication (genetic information processing) in Algoriphagus ornithinivorans.
